Adenine and Adenosine Salvage II (PW686795)

Organism: Bacteroides sp. D20
Category: Metabolic
Propagated by homology from PW002071

Summary:
The salvage of adenine begins with adenine being transporter into the cytosol through a adeP hydrogen symporter. Once in the cytosol adenine is degraded by reacting with a ribose-1-phosphate through an adenosine phosphorylase resulting in the release of a phosphate and adenosine. Adenosine is then deaminated by reacting with water, a hydrogen ion and an adenosine deaminase resulting in the release of an ammonium and a inosine . Inosine can then be phosphorylated through an ATP driven inosine kinase resulting in the release of an ADP, a hydrogen ion and a IMP

Proteins:
Phosphorylase; Adenosine kinase

Genes in the diagram:
DXD78_14355, DXD78_19840, DXD78_08890, DXD78_07895

Compounds and other labels in the diagram:
Acetylhomoserine; Adenine; Adenosine; Adenosine diphosphate; Adenosine triphosphate; Ammonium; Aspartate; Hydrogen Ion; Inosine; Inosinic acid; Phosphate; Protein; Ribose 1-phosphate; Water